Organism: Paenibacillus cremeus. Proteins placed by automatic annotation (unreviewed entries).

Member: thymidylate synthase (EC 2.1.1.45). Genes: thyA (FPZ49_27090, A0A559K413)
  dUMP + (6R)-5,10-methylene-5,6,7,8-tetrahydrofolate = 7,8-dihydrofolate + dTMP [RHEA:12104]

Pathway: dTTP biosynthesis (pyrimidine metabolism) in Paenibacillus cremeus.
